Purine biosynthesis in Tichowtungia aerotolerans S-5007

Genome GCF_009905215.1 (Other_Bacteria); 15 of 20 orthologous groups present.

- PurF, Glutamine phosphoribosylpyrophosphate amidotransferase (COG0034; EC 2.4.2.14): GT409_RS01080 (WP_160626135.1, 631 aa), GT409_RS07895 (WP_160628558.1, 466 aa)
  5-phospho-beta-D-ribosylamine + L-glutamate + diphosphate = 5-phospho-alpha-D-ribose 1-diphosphate + L-glutamine + H2O
- PurD, Phosphoribosylamine-glycine ligase (COG0151; EC 6.3.4.13): GT409_RS05370 (WP_160627671.1, 418 aa)
  5-phospho-beta-D-ribosylamine + glycine + ATP = N(1)-(5-phospho-beta-D-ribosyl)glycinamide + ADP + phosphate + H(+)
- PurN, Folate-dependent phosphoribosylglycinamide formyltransferase (COG0299; EC 2.1.2.2): GT409_RS11780 (WP_160629274.1, 192 aa)
  N(1)-(5-phospho-beta-D-ribosyl)glycinamide + (6R)-10-formyltetrahydrofolate = N(2)-formyl-N(1)-(5-phospho-beta-D-ribosyl)glycinamide + (6S)-5,6,7,8-tetrahydrofolate + H(+)
- PurU, Formyltetrahydrofolate hydrolase (COG0788; EC 3.5.1.10): GT409_RS15635 (WP_160629983.1, 286 aa)
  (6R)-10-formyltetrahydrofolate + H2O = (6S)-5,6,7,8-tetrahydrofolate + formate + H(+)
- PurL1, Phosphoribosylformylglycinamidine (FGAM) synthase, synthetase domain (COG0046; EC 6.3.5.3): GT409_RS02430 (WP_160626598.1, 989 aa)
  N(2)-formyl-N(1)-(5-phospho-beta-D-ribosyl)glycinamide + L-glutamine + ATP + H2O = 2-formamido-N(1)-(5-O-phospho-beta-D-ribosyl)acetamidine + L-glutamate + ADP + phosphate + H(+)
- PurL2, Phosphoribosylformylglycinamidine (FGAM) synthase, glutamine amidotransferase domain (COG0047; EC 6.3.5.3): GT409_RS02340 (WP_160626568.1, 265 aa)
  N(2)-formyl-N(1)-(5-phospho-beta-D-ribosyl)glycinamide + L-glutamine + ATP + H2O = 2-formamido-N(1)-(5-O-phospho-beta-D-ribosyl)acetamidine + L-glutamate + ADP + phosphate + H(+)
- PurM, Phosphoribosylaminoimidazole (AIR) synthetase (COG0150; EC 6.3.3.1): GT409_RS01185 (WP_160626156.1, 343 aa)
  2-formamido-N(1)-(5-O-phospho-beta-D-ribosyl)acetamidine + ATP = 5-amino-1-(5-phospho-beta-D-ribosyl)imidazole + ADP + phosphate + H(+)
- PurE, Phosphoribosylcarboxyaminoimidazole (NCAIR) mutase (COG0041; EC 5.4.99.18): GT409_RS05385 (WP_160630057.1, 167 aa)
  5-carboxyamino-1-(5-phospho-D-ribosyl)imidazole + H(+) = 5-amino-1-(5-phospho-D-ribosyl)imidazole-4-carboxylate
- PurC, Phosphoribosylaminoimidazole-succinocarboxamide (SAICAR) synthase (COG0152; EC 6.3.2.6): GT409_RS14170 (WP_160629710.1, 297 aa)
  5-amino-1-(5-phospho-D-ribosyl)imidazole-4-carboxylate + L-aspartate + ATP = (2S)-2-[5-amino-1-(5-phospho-beta-D-ribosyl)imidazole-4-carboxamido]succinate + ADP + phosphate + 2 H(+)
- PurB, Adenylosuccinate lyase (COG0015; EC 4.3.2.2): GT409_RS09985 (WP_160628947.1, 452 aa)
  (1) N(6)-(1,2-dicarboxyethyl)-AMP = fumarate + AMP. (2) (2S)-2-[5-amino-1-(5-phospho-beta-D-ribosyl)imidazole-4-carboxamido]succinate = 5-amino-1-(5-phospho-beta-D-ribosyl)imidazole-4-carboxamide + fumarate
- PurH, Phosphoribosylaminoimidazolecarboxamide formyltransferase (AICAR transformylase) (COG0138; EC 2.1.2.3): GT409_RS00420 (WP_160626007.1, 537 aa)
  (6R)-10-formyltetrahydrofolate + 5-amino-1-(5-phospho-beta-D-ribosyl)imidazole-4-carboxamide = 5-formamido-1-(5-phospho-D-ribosyl)imidazole-4-carboxamide + (6S)-5,6,7,8-tetrahydrofolate
- PurA, Adenylosuccinate synthase (COG0104; EC 6.3.4.4): GT409_RS12455 (WP_160629395.1, 425 aa)
  IMP + L-aspartate + GTP = N(6)-(1,2-dicarboxyethyl)-AMP + GDP + phosphate + 2 H(+)
- GuaB, IMP dehydrogenase/GMP reductase (COG0516; EC 1.1.1.205): GT409_RS08855 (WP_160628743.1, 496 aa)
  IMP + NAD(+) + H2O = XMP + NADH + H(+)
- GuaA1, GMP synthase, glutamine amidotransferase domain (COG0518; EC 6.3.5.2): GT409_RS08650 (WP_160628703.1, 515 aa)
  XMP + L-glutamine + ATP + H2O = GMP + L-glutamate + AMP + diphosphate + 2 H(+)
- GuaA2, GMP synthase, PP-ATPase domain/subunit (COG0519; EC 6.3.5.2): GT409_RS08650 (WP_160628703.1, 515 aa)
  XMP + L-glutamine + ATP + H2O = GMP + L-glutamate + AMP + diphosphate + 2 H(+)
Not found in this genome: PurT (COG0027), PurS (COG1828), PurK (COG0026), PurP (COG1759), PurO (COG3363)
